Organism: Streptomyces nodosus. Proteins placed by automatic annotation (unreviewed entries).

Other members. Genes: pafA (SNOD_07435, A0A0B5DIR6)

Pathway: protein pupylation (protein modification) in Streptomyces nodosus.
